1,6-anhydro-N-acetylmuramate degradation in Brevirhabdus pacifica

Class: Amino-sugar metabolism. Proteins placed by automatic annotation (unreviewed entries).

Member: anhydro-N-acetylmuramic acid kinase (EC 2.7.1.170). Genes: anmK (BV394_00495, A0A1U7DEL7)
  1,6-anhydro-N-acetyl-beta-muramate + ATP + H2O = N-acetyl-D-muramate 6-phosphate + ADP + H(+) [RHEA:24952]
